Organism: Cajanus cajan
Source: PlantRegMap
Method: promoter scan with the factor's binding motif, no further support

Genes with the motif in their promoter (722):
C.cajan_00007, C.cajan_00154, C.cajan_00485, C.cajan_00487, C.cajan_00493, C.cajan_00570, C.cajan_00579, C.cajan_00619, C.cajan_00622, C.cajan_00630, C.cajan_00639, C.cajan_00780, C.cajan_00805, C.cajan_00887, C.cajan_00958, C.cajan_00975, C.cajan_00984, C.cajan_01052, C.cajan_01241, C.cajan_01297, C.cajan_01586, C.cajan_01591, C.cajan_01676, C.cajan_01773, C.cajan_01850,
C.cajan_01871, C.cajan_01958, C.cajan_02012, C.cajan_02054, C.cajan_02347, C.cajan_02409, C.cajan_02499, C.cajan_02500, C.cajan_02647, C.cajan_02863, C.cajan_02924, C.cajan_02947, C.cajan_02956, C.cajan_02989, C.cajan_03034, C.cajan_03051, C.cajan_03105, C.cajan_03142, C.cajan_03145, C.cajan_03190, C.cajan_03496, C.cajan_03498, C.cajan_03518, C.cajan_03617, C.cajan_03649,
C.cajan_03660, C.cajan_03879, C.cajan_04066, C.cajan_04078, C.cajan_04166, C.cajan_04207, C.cajan_04518, C.cajan_04534, C.cajan_04577, C.cajan_04622, C.cajan_04943, C.cajan_04986, C.cajan_05006, C.cajan_05090, C.cajan_05127, C.cajan_05366, C.cajan_05380, C.cajan_05393, C.cajan_05412, C.cajan_05444, C.cajan_05449, C.cajan_05606, C.cajan_05694, C.cajan_05726, C.cajan_05838,
C.cajan_05885, C.cajan_05953, C.cajan_05986, C.cajan_06032, C.cajan_06066, C.cajan_06081, C.cajan_06096, C.cajan_06225, C.cajan_06310, C.cajan_06384, C.cajan_06419, C.cajan_06458, C.cajan_06656, C.cajan_06712, C.cajan_06778, C.cajan_06783, C.cajan_06788, C.cajan_06808, C.cajan_06829, C.cajan_06841, C.cajan_06845, C.cajan_07045, C.cajan_07082, C.cajan_07086, C.cajan_07346,
C.cajan_07405, C.cajan_07416, C.cajan_07607, C.cajan_07610, C.cajan_07631, C.cajan_07645, C.cajan_07691, C.cajan_07725, C.cajan_07767, C.cajan_07830, C.cajan_07904, C.cajan_07992, C.cajan_08013, C.cajan_08029, C.cajan_08124, C.cajan_08344, C.cajan_08556, C.cajan_08670, C.cajan_08844, C.cajan_08889, C.cajan_09036, C.cajan_09188, C.cajan_09212, C.cajan_09225, C.cajan_09368,
C.cajan_09542, C.cajan_09680, C.cajan_09753, C.cajan_09854, C.cajan_09908, C.cajan_09974, C.cajan_10131, C.cajan_10137, C.cajan_10215, C.cajan_10241, C.cajan_10242, C.cajan_10265, C.cajan_10372, C.cajan_10409, C.cajan_10413, C.cajan_10482, C.cajan_10497, C.cajan_10556, C.cajan_10562, C.cajan_10614, C.cajan_10620, C.cajan_10685, C.cajan_10696, C.cajan_10718, C.cajan_10903,
C.cajan_10981, C.cajan_10989, C.cajan_11005, C.cajan_11177, C.cajan_11208, C.cajan_11242, C.cajan_11308, C.cajan_11393, C.cajan_11435, C.cajan_11459, C.cajan_11470, C.cajan_11487, C.cajan_11501, C.cajan_11602, C.cajan_11638, C.cajan_11748, C.cajan_11779, C.cajan_11832, C.cajan_11833, C.cajan_11856, C.cajan_11986, C.cajan_11992, C.cajan_12022, C.cajan_12062, C.cajan_12093,
C.cajan_12191, C.cajan_12235, C.cajan_12260, C.cajan_12268, C.cajan_12283, C.cajan_12328, C.cajan_12481, C.cajan_12673, C.cajan_12732, C.cajan_12759, C.cajan_12771, C.cajan_13004, C.cajan_13013, C.cajan_13067, C.cajan_13138, C.cajan_13282, C.cajan_13354, C.cajan_13419, C.cajan_13488, C.cajan_13538, C.cajan_13571, C.cajan_13572, C.cajan_13607, C.cajan_13786, C.cajan_13802,
C.cajan_13988, C.cajan_13994, C.cajan_14218, C.cajan_14220, C.cajan_14245, C.cajan_14427, C.cajan_14428, C.cajan_14493, C.cajan_14548, C.cajan_14555, C.cajan_14566, C.cajan_14726, C.cajan_14808, C.cajan_14833, C.cajan_14852, C.cajan_14881, C.cajan_14963, C.cajan_15002, C.cajan_15204, C.cajan_15220, C.cajan_15237, C.cajan_15351, C.cajan_15504, C.cajan_15505, C.cajan_15522,
C.cajan_15542, C.cajan_15557, C.cajan_15696, C.cajan_15699, C.cajan_15742, C.cajan_15845, C.cajan_16025, C.cajan_16083, C.cajan_16296, C.cajan_16301, C.cajan_16374, C.cajan_16379, C.cajan_16465, C.cajan_16466, C.cajan_16503, C.cajan_16534, C.cajan_16545, C.cajan_16681, C.cajan_16788, C.cajan_16793, C.cajan_16841, C.cajan_16857, C.cajan_16883, C.cajan_16891, C.cajan_16908,
C.cajan_16957, C.cajan_17009, C.cajan_17053, C.cajan_17076, C.cajan_17078, C.cajan_17161, C.cajan_17227, C.cajan_17294, C.cajan_17310, C.cajan_17499, C.cajan_17561, C.cajan_17593, C.cajan_17609, C.cajan_17687, C.cajan_17757, C.cajan_17790, C.cajan_17990, C.cajan_18128, C.cajan_18460, C.cajan_18535, C.cajan_18725, C.cajan_18746, C.cajan_18786, C.cajan_18791, C.cajan_18794,
C.cajan_18797, C.cajan_18912, C.cajan_18993, C.cajan_19227, C.cajan_19303, C.cajan_19365, C.cajan_19372, C.cajan_19406, C.cajan_19514, C.cajan_19582, C.cajan_19638, C.cajan_19771, C.cajan_19844, C.cajan_19845, C.cajan_19887, C.cajan_19978, C.cajan_20071, C.cajan_20206, C.cajan_20245, C.cajan_20257, C.cajan_20404, C.cajan_20416, C.cajan_20479, C.cajan_20490, C.cajan_20531,
C.cajan_20631, C.cajan_20657, C.cajan_20824, C.cajan_20935, C.cajan_20966, C.cajan_21083, C.cajan_21165, C.cajan_21173, C.cajan_21340, C.cajan_21348, C.cajan_21435, C.cajan_21458, C.cajan_21483, C.cajan_21686, C.cajan_21755, C.cajan_21757, C.cajan_21762, C.cajan_21766, C.cajan_21919, C.cajan_21978, C.cajan_22011, C.cajan_22054, C.cajan_22067, C.cajan_22087, C.cajan_22096,
C.cajan_22147, C.cajan_22156, C.cajan_22159, C.cajan_22195, C.cajan_22196, C.cajan_22256, C.cajan_22272, C.cajan_22347, C.cajan_22540, C.cajan_22680, C.cajan_22717, C.cajan_22758, C.cajan_22795, C.cajan_22829, C.cajan_23000, C.cajan_23020, C.cajan_23029, C.cajan_23051, C.cajan_23094, C.cajan_23096, C.cajan_23165, C.cajan_23282, C.cajan_23322, C.cajan_23370, C.cajan_23380,
C.cajan_23501, C.cajan_23669, C.cajan_23719, C.cajan_23746, C.cajan_23757, C.cajan_24031, C.cajan_24086, C.cajan_24235, C.cajan_24563, C.cajan_24577, C.cajan_24773, C.cajan_24880, C.cajan_24914, C.cajan_24957, C.cajan_24959, C.cajan_24968, C.cajan_25050, C.cajan_25287, C.cajan_25294, C.cajan_25392, C.cajan_25446, C.cajan_25463, C.cajan_25540, C.cajan_25686, C.cajan_25920,
C.cajan_25965, C.cajan_25968, C.cajan_26114, C.cajan_26139, C.cajan_26192, C.cajan_26193, C.cajan_26208, C.cajan_26252, C.cajan_26269, C.cajan_26294, C.cajan_26313, C.cajan_26618, C.cajan_26699, C.cajan_26884, C.cajan_26900, C.cajan_26912, C.cajan_26993, C.cajan_27009, C.cajan_27216, C.cajan_27325, C.cajan_27423, C.cajan_27479, C.cajan_27480, C.cajan_27487, C.cajan_27532,
C.cajan_27536, C.cajan_27551, C.cajan_27571, C.cajan_27640, C.cajan_27653, C.cajan_27681, C.cajan_27720, C.cajan_27746, C.cajan_27802, C.cajan_27883, C.cajan_27995, C.cajan_28133, C.cajan_28177, C.cajan_28215, C.cajan_28236, C.cajan_28276, C.cajan_28288, C.cajan_28348, C.cajan_28386, C.cajan_28415, C.cajan_28449, C.cajan_28499, C.cajan_28543, C.cajan_28568, C.cajan_28580,
C.cajan_28589, C.cajan_28684, C.cajan_28714, C.cajan_28735, C.cajan_28753, C.cajan_28754, C.cajan_28858, C.cajan_28880, C.cajan_28912, C.cajan_28964, C.cajan_29101, C.cajan_29143, C.cajan_29370, C.cajan_29412, C.cajan_29419, C.cajan_29581, C.cajan_29594, C.cajan_29629, C.cajan_29656, C.cajan_29737, C.cajan_29778, C.cajan_29784, C.cajan_29832, C.cajan_29876, C.cajan_30286,
C.cajan_30317, C.cajan_30401, C.cajan_30462, C.cajan_30556, C.cajan_30694, C.cajan_30721, C.cajan_30839, C.cajan_30918, C.cajan_30982, C.cajan_31132, C.cajan_31368, C.cajan_31390, C.cajan_31539, C.cajan_31679, C.cajan_31718, C.cajan_31721, C.cajan_31748, C.cajan_31787, C.cajan_31789, C.cajan_31794, C.cajan_31836, C.cajan_31870, C.cajan_31872, C.cajan_32154, C.cajan_32167,
C.cajan_32190, C.cajan_32201, C.cajan_32213, C.cajan_32215, C.cajan_32242, C.cajan_32455, C.cajan_32628, C.cajan_32769, C.cajan_32808, C.cajan_32811, C.cajan_32840, C.cajan_32913, C.cajan_32936, C.cajan_32967, C.cajan_33022, C.cajan_33033, C.cajan_33206, C.cajan_33207, C.cajan_33401, C.cajan_33559, C.cajan_33661, C.cajan_33689, C.cajan_33767, C.cajan_33801, C.cajan_33890,
C.cajan_33901, C.cajan_33904, C.cajan_33909, C.cajan_33912, C.cajan_33935, C.cajan_34043, C.cajan_34062, C.cajan_34093, C.cajan_34340, C.cajan_34393, C.cajan_34441, C.cajan_34515, C.cajan_34530, C.cajan_34583, C.cajan_34869, C.cajan_34927, C.cajan_34972, C.cajan_34993, C.cajan_35118, C.cajan_35179, C.cajan_35215, C.cajan_35250, C.cajan_35279, C.cajan_35299, C.cajan_35322,
C.cajan_35465, C.cajan_35477, C.cajan_35649, C.cajan_35788, C.cajan_36087, C.cajan_36145, C.cajan_36227, C.cajan_36297, C.cajan_36337, C.cajan_36351, C.cajan_36442, C.cajan_36517, C.cajan_36573, C.cajan_36601, C.cajan_37006, C.cajan_37074, C.cajan_37131, C.cajan_37170, C.cajan_37207, C.cajan_37236, C.cajan_37293, C.cajan_37304, C.cajan_37305, C.cajan_37471, C.cajan_37477,
C.cajan_37504, C.cajan_37514, C.cajan_37563, C.cajan_37605, C.cajan_37653, C.cajan_37684, C.cajan_37777, C.cajan_37934, C.cajan_38093, C.cajan_38128, C.cajan_38155, C.cajan_38172, C.cajan_38201, C.cajan_38426, C.cajan_38435, C.cajan_38441, C.cajan_38532, C.cajan_38542, C.cajan_38545, C.cajan_38549, C.cajan_38580, C.cajan_38643, C.cajan_38653, C.cajan_38819, C.cajan_39080,
C.cajan_39083, C.cajan_39087, C.cajan_39229, C.cajan_39238, C.cajan_39337, C.cajan_39470, C.cajan_39475, C.cajan_39602, C.cajan_39623, C.cajan_39740, C.cajan_39787, C.cajan_39896, C.cajan_40070, C.cajan_40199, C.cajan_40228, C.cajan_40285, C.cajan_40353, C.cajan_40382, C.cajan_40505, C.cajan_40545, C.cajan_40576, C.cajan_40683, C.cajan_40718, C.cajan_40859, C.cajan_40860,
C.cajan_41014, C.cajan_41061, C.cajan_41077, C.cajan_41297, C.cajan_41337, C.cajan_41393, C.cajan_41486, C.cajan_41586, C.cajan_41613, C.cajan_41615, C.cajan_41631, C.cajan_41675, C.cajan_41807, C.cajan_41918, C.cajan_41964, C.cajan_41974, C.cajan_42151, C.cajan_42211, C.cajan_42214, C.cajan_42352, C.cajan_42445, C.cajan_42450, C.cajan_42713, C.cajan_42727, C.cajan_42732,
C.cajan_42786, C.cajan_42834, C.cajan_42860, C.cajan_42956, C.cajan_42959, C.cajan_42979, C.cajan_42984, C.cajan_43079, C.cajan_43107, C.cajan_43146, C.cajan_43271, C.cajan_43315, C.cajan_43333, C.cajan_43405, C.cajan_43406, C.cajan_43407, C.cajan_43475, C.cajan_43606, C.cajan_43609, C.cajan_43760, C.cajan_43835, C.cajan_43840, C.cajan_43852, C.cajan_43930, C.cajan_44154,
C.cajan_44231, C.cajan_44243, C.cajan_44346, C.cajan_44460, C.cajan_44548, C.cajan_44571, C.cajan_44654, C.cajan_44716, C.cajan_44823, C.cajan_44851, C.cajan_45129, C.cajan_45145, C.cajan_45156, C.cajan_45183, C.cajan_45268, C.cajan_45270, C.cajan_45301, C.cajan_45343, C.cajan_45345, C.cajan_45525, C.cajan_45552, C.cajan_45558, C.cajan_45666, C.cajan_45721, C.cajan_45726,
C.cajan_45730, C.cajan_45845, C.cajan_45855, C.cajan_45890, C.cajan_46258, C.cajan_46339, C.cajan_46497, C.cajan_46507, C.cajan_46518, C.cajan_46587, C.cajan_46615, C.cajan_46616, C.cajan_46646, C.cajan_46752, C.cajan_46765, C.cajan_46769, C.cajan_46991, C.cajan_47121, C.cajan_47122, C.cajan_47146, C.cajan_47177, C.cajan_47197, C.cajan_47463, C.cajan_47484, C.cajan_47536,
C.cajan_47554, C.cajan_47627, C.cajan_47666, C.cajan_47712, C.cajan_47798, C.cajan_47878, C.cajan_47926, C.cajan_47935, C.cajan_47962, C.cajan_47971, C.cajan_47996, C.cajan_48013, C.cajan_48036, C.cajan_48207, C.cajan_48218, C.cajan_48220, C.cajan_48242, C.cajan_48395, C.cajan_48450, C.cajan_48463, C.cajan_48512, C.cajan_48640

Regulon: C.cajan_01440 targets
